N-acetylneuraminate degradation in Halobacillus dabanensis

Class: Amino-sugar metabolism. Proteins placed by automatic annotation (unreviewed entries).

Sub-pathway: D-fructose 6-phosphate from N-acetylneuraminate
Step 5 of 5: glucosamine-6-phosphate deaminase (EC 3.5.99.6). Genes: nagB (SAMN04487936_10786, A0A1I3WQB8)
  alpha-D-glucosamine 6-phosphate + H2O = beta-D-fructose 6-phosphate + NH4(+) [RHEA:12172]
